# Glycine, serine and threonine metabolism - Cajanus cajan (pigeon pea)
KEGG pathway ccaj00260
Organism: Cajanus cajan (pigeon pea) (Eukaryotes > Plants > Eudicots > Pea family)
Derived from the reference map by orthology, which does not show that the pathway is active here.
Class: Metabolism > Amino acid metabolism

Serine is derived from 3-phospho-D-glycerate, an intermediate of glycolysis, and glycine is derived from serine. Threonine is an essential amino acid, which animals cannot synthesize. In bacteria and plants, threonine is derived from aspartate.

Threonine biosynthesis, aspartate => homoserine => threonine (module M00018, complete in this genome):
Step 1: L-Aspartate => 4-Phospho-L-aspartate. ATP + L-Aspartate <=> ADP + 4-Phospho-L-aspartate (R00480, EC 2.7.2.4). Catalysed by aspartate kinase: 109814628; bifunctional aspartokinase / homoserine dehydrogenase 1: 109807745, 109807968.
Step 2: 4-Phospho-L-aspartate => L-Aspartate 4-semialdehyde. L-Aspartate 4-semialdehyde + Orthophosphate + NADP+ <=> 4-Phospho-L-aspartate + NADPH + H+ (R02291, EC 1.2.1.11). Catalysed by aspartate-semialdehyde dehydrogenase: 109803603.
Step 3: L-Aspartate 4-semialdehyde <=> L-Homoserine. L-Homoserine + NAD+ <=> L-Aspartate 4-semialdehyde + NADH + H+ (R01773, EC 1.1.1.3). Catalysed by bifunctional aspartokinase / homoserine dehydrogenase 1: 109807745, 109807968. Alternatively: L-Homoserine + NADP+ <=> L-Aspartate 4-semialdehyde + NADPH + H+ (R01775, EC 1.1.1.3). Catalysed by bifunctional aspartokinase / homoserine dehydrogenase 1: 109807745, 109807968.
Step 4: L-Homoserine => O-Phospho-L-homoserine. ATP + L-Homoserine <=> ADP + O-Phospho-L-homoserine (R01771, EC 2.7.1.39). Catalysed by homoserine kinase: 109819277.
Step 5: O-Phospho-L-homoserine => L-Threonine. O-Phospho-L-homoserine + H2O <=> L-Threonine + Orthophosphate (R01466, EC 4.2.3.1). Catalysed by threonine synthase: 109806656, 109808088.

Serine biosynthesis, glycerate-3P => serine (module M00020, complete in this genome):
Step 1: 3-Phospho-D-glycerate <=> 3-Phosphonooxypyruvate. 3-Phospho-D-glycerate + NAD+ <=> 3-Phosphonooxypyruvate + NADH + H+ (R01513, EC 1.1.1.95). Catalysed by D-3-phosphoglycerate dehydrogenase / 2-oxoglutarate reductase: 109795032, 109807040, 109812684.
Step 2: 3-Phosphonooxypyruvate <=> O-Phospho-L-serine. O-Phospho-L-serine + 2-Oxoglutarate <=> 3-Phosphonooxypyruvate + L-Glutamate (R04173, EC 2.6.1.52). Catalysed by phosphoserine aminotransferase: 109798642, 109801192.
Step 3: O-Phospho-L-serine => L-Serine. O-Phospho-L-serine + H2O <=> L-Serine + Orthophosphate (R00582, EC 3.1.3.3). Catalysed by phosphoserine phosphatase: PSP (109815964).

Betaine biosynthesis, choline => betaine (module M00555, complete in this genome):
Step 1: Choline => Betaine aldehyde. Choline + Oxygen + 2 Reduced ferredoxin + 2 H+ <=> Betaine aldehyde + 2 H2O + 2 Oxidized ferredoxin (R07409, EC 1.14.15.7). Catalysed by choline monooxygenase: 109811005.
Step 2: Betaine aldehyde => Betaine. Betaine aldehyde + NAD+ + H2O <=> Betaine + NADH + 2 H+ (R02565, EC 1.2.1.8). Catalysed by betaine-aldehyde dehydrogenase: 109789025, 109815177; aldehyde dehydrogenase family 7 member A1: ALDH7B4 (109817465). Alternatively: Betaine aldehyde + NADP+ + H2O <=> Betaine + NADPH + 2 H+ (R02566, EC 1.2.1.8). Catalysed by betaine-aldehyde dehydrogenase: 109789025, 109815177; aldehyde dehydrogenase family 7 member A1: ALDH7B4.

Glycine cleavage system (module M00621, complete in this genome):
Step 1: Glycine + Lipoylprotein <=> [Protein]-S8-aminomethyldihydrolipoyllysine + CO2 (R03425, EC 1.4.4.2). Catalysed by glycine cleavage system P protein (glycine dehydrogenase): 109796115, 109811124.
Step 2: [Protein]-S8-aminomethyldihydrolipoyllysine + Tetrahydrofolate <=> Dihydrolipoylprotein + 5,10-Methylenetetrahydrofolate + Ammonia (R04125, EC 2.1.2.10). Catalysed by glycine cleavage system T protein (aminomethyltransferase): 109804187, 109808775.
Step 3: Dihydrolipoylprotein => Lipoylprotein. Dihydrolipoylprotein + NAD+ <=> Lipoylprotein + NADH + H+ (R03815, EC 1.8.1.4). Catalysed by dihydrolipoyl dehydrogenase: 109793046, LPD1 (109808086).
Step 4: From the substrate of step 2: Glycine + Tetrahydrofolate => Ammonia + 5,10-Methylenetetrahydrofolate. Glycine + Tetrahydrofolate + NAD+ <=> 5,10-Methylenetetrahydrofolate + Ammonia + CO2 + NADH + H+ (R01221, EC 1.4.1.27). Catalysed by glycine cleavage system P protein (glycine dehydrogenase): 109796115, 109811124; dihydrolipoyl dehydrogenase: 109793046, LPD1; glycine cleavage system T protein (aminomethyltransferase): 109804187, 109808775; glycine cleavage system H protein: 109800868, 109805426, 109807757.

Betaine degradation, bacteria, betaine => pyruvate (module M00975, partly present):
Step 1: Betaine => N,N-Dimethylglycine. Reaction R13016. No gene is listed for this step.
Step 2: N,N-Dimethylglycine => Sarcosine. Reaction R01564 or R01565 or R13028. No gene is listed for this step.
Step 3: Sarcosine => Glycine. Sarcosine + H2O + Oxygen <=> Glycine + Formaldehyde + Hydrogen peroxide (R00610, EC 1.5.3.1). Catalysed by sarcosine oxidase / L-pipecolate oxidase: 109790248.
Step 4: Glycine <=> L-Serine. 5,10-Methylenetetrahydrofolate + Glycine + H2O <=> Tetrahydrofolate + L-Serine (R00945, EC 2.1.2.1). Catalysed by glycine hydroxymethyltransferase: 109797011, SHM3 (109803507), 109803560, 109807918, 109808109, SHM1 (109818644), 109819146.
Step 5: L-Serine => Pyruvate. L-Serine <=> Pyruvate + Ammonia (R00220, EC 4.3.1.19). Catalysed by threonine dehydratase: OMR1 (109793745).

Further reactions:
- L-Threonine <=> Glycine. L-Threonine <=> Glycine + Acetaldehyde (R00751, EC 4.1.2.48). Catalysed by threonine aldolase: THA1 (109793729), 109818199.
- Aminoacetone => Methylglyoxal. Aminoacetone + H2O + Oxygen <=> Methylglyoxal + Ammonia + Hydrogen peroxide (R02529, EC 1.4.3.21). Catalysed by primary-amine oxidase: 109791767, 109797299, 109797368, 109797957, 109800880, 109805761, 109807288, AO1 (109807660), 109812868, 109813419.
- Glycine <=> Glyoxylate. Glycine + 2-Oxoglutarate <=> Glyoxylate + L-Glutamate (R00372, EC 2.6.1.4, 2.6.1.44). Catalysed by alanine-glyoxylate transaminase / (R)-3-amino-2-methylpropionate-pyruvate transaminase: 109813650, 109816349, 109816350; alanine-glyoxylate transaminase / serine-glyoxylate transaminase / serine-pyruvate transaminase: AGT (109804881); glutamate--glyoxylate aminotransferase: AOAT2 (109800924).
- Glycine <=> L-Allothreonine. L-Allothreonine <=> Glycine + Acetaldehyde (R06171, EC 4.1.2.48). Catalysed by threonine aldolase: THA1, 109818199.
- L-Threonine => 2-Oxobutanoate. L-Threonine <=> 2-Oxobutanoate + Ammonia (R00996, EC 4.3.1.19). Catalysed by threonine dehydratase: OMR1.
- L-Serine <=> Hydroxypyruvate. L-Serine + Pyruvate <=> Hydroxypyruvate + L-Alanine (R00585, EC 2.6.1.51). Catalysed by alanine-glyoxylate transaminase / serine-glyoxylate transaminase / serine-pyruvate transaminase: AGT.
- L-Serine <=> Glycine. L-Serine + Glyoxylate <=> Hydroxypyruvate + Glycine (R00588, EC 2.6.1.45). Catalysed by alanine-glyoxylate transaminase / serine-glyoxylate transaminase / serine-pyruvate transaminase: AGT.
- L-Serine <=> D-Serine (R00589, EC 5.1.1.18). Catalysed by serine racemase: SR (109800959).
- L-Serine => L-Tryptophan. L-Serine + Indoleglycerol phosphate <=> L-Tryptophan + D-Glyceraldehyde 3-phosphate + H2O (R02722, EC 4.2.1.20). Catalysed by tryptophan synthase alpha chain: 109809372; tryptophan synthase beta chain: 109805060, 109805245; tryptophan synthase beta chain: TSBTYPE2 (109818793).
- D-Glycerate <=> Hydroxypyruvate. D-Glycerate + NAD+ <=> Hydroxypyruvate + NADH + H+ (R01388, EC 1.1.1.29, 1.1.1.81). Catalysed by glycerate dehydrogenase: HPR (109796697); glyoxylate/hydroxypyruvate reductase: 109796136, 109798262, 109808564.
- D-Glycerate <=> Hydroxypyruvate. D-Glycerate + NADP+ <=> Hydroxypyruvate + NADPH + H+ (R01392, EC 1.1.1.79, 1.1.1.81). Catalysed by glyoxylate/hydroxypyruvate reductase: 109796136, 109798262, 109808564.
- D-Glycerate => 3-Phospho-D-glycerate. ATP + D-Glycerate <=> ADP + 3-Phospho-D-glycerate (R01514, EC 2.7.1.31). Catalysed by D-glycerate 3-kinase: 109805485.
- 2-Phospho-D-glycerate <=> 3-Phospho-D-glycerate (R01518, EC 5.4.2.11, 5.4.2.12). Catalysed by 2,3-bisphosphoglycerate-dependent phosphoglycerate mutase: 109791894, 109792874, 109810761, 109816372; 2,3-bisphosphoglycerate-independent phosphoglycerate mutase: 109818417; 2,3-bisphosphoglycerate-dependent phosphoglycerate mutase: 109803817, 109804569.

Compounds on the reference map, across all species:
CO2; Ammonia; Pyruvate; Glycine; Glyoxylate; L-Aspartate; L-Serine; L-Tryptophan; L-Cysteine; Tetrahydrofolate; 2-Oxobutanoate; Choline; 5,10-Methylenetetrahydrofolate; Hydroxypyruvate; L-Threonine; 3-Phospho-D-glycerate; Sarcosine; D-Glycerate; L-Homoserine; Creatine; 5-Aminolevulinate; L-Aspartate 4-semialdehyde; Methylglyoxal; Betaine aldehyde; Guanidinoacetate; 2-Phospho-D-glycerate; Betaine; D-Serine; 1,3-Diaminopropane; O-Phospho-L-serine; N,N-Dimethylglycine; O-Phospho-L-homoserine; [Protein]-S8-aminomethyldihydrolipoyllysine; Aminoacetone; Lipoylprotein; L-Cystathionine; Phosphatidylserine; Dihydrolipoylprotein; 4-Phospho-L-aspartate; (R)-1-Aminopropan-2-ol; 3-Phosphonooxypyruvate; L-2,4-Diaminobutanoate; L-2-Amino-3-oxobutanoic acid; L-Allothreonine; Ectoine; N(gamma)-Acetyldiaminobutyrate; 5-Hydroxyectoine; N(alpha)-Acetyl-L-2,4-diaminobutyrate; (2S,3S)-2-Acetamido-3-hydroxy-4-aminobutyrate; 4-Amino-L-allothreonine

Modules complete in this genome:
- Serine biosynthesis, glycerate-3P => serine (M00020)
- Threonine biosynthesis, aspartate => homoserine => threonine (M00018)
- Betaine biosynthesis, choline => betaine (M00555)
- Glycine cleavage system (M00621)

Related pathways:
- Glycolysis / Gluconeogenesis; Citrate cycle (TCA cycle); Purine metabolism; Alanine, aspartate and glutamate metabolism; Cysteine and methionine metabolism; Valine, leucine and isoleucine biosynthesis; Lysine biosynthesis; Arginine and proline metabolism; Cyanoamino acid metabolism; D-Amino acid metabolism; Glycerophospholipid metabolism; Sphingolipid metabolism; Pyruvate metabolism; Glyoxylate and dicarboxylate metabolism; Propanoate metabolism; Porphyrin metabolism; Sulfur metabolism
